MapMan bin: RNA processing > organelle machinery > RNA modification > C-to-U RNA editing > PPR-type RNA editing factor activities > RNA editing factor (OTP82)
Species: Lotus japonicus
Database: MapMan bin assignment (PLAZA 5.0)
Identifier: 16.11.3.3.4.52
Parent bin: RNA processing > organelle machinery > RNA modification > C-to-U RNA editing > PPR-type RNA editing factor activities

Genes assigned to this bin (1):
- Lj4g0010533
